EMBL GEMs Carnobacterium jeotgali MS3: Threonine and Lysine Metabolism
Organism: Carnobacterium jeotgali MS3
14 reactions and 15 genes.
The model file names no subsystems; reactions are grouped by the subsystem or pathway that their identifiers have in BiGG, VMH, KEGG or MetaCyc, so a group may be only a fragment of its pathway.

1. Aspartate kinase (ASPK), EC 2.7.2.4
   L-Aspartate + ATP ⇌ 4-Phospho-L-aspartate + ADP  (cytosol)
   Genes: WP_029277384.1 or WP_035050339.1

2. Aspartate-semialdehyde dehydrogenase (ASAD), EC 1.2.1.11
   L-Aspartate 4-semialdehyde + Nicotinamide adenine dinucleotide phosphate + Phosphate ⇌ 4-Phospho-L-aspartate + H+ + Nicotinamide adenine dinucleotide phosphate - reduced  (cytosol)
   Genes: WP_029277966.1

3. L-allo-threonine dehydrogenase (ATHRDHr), EC 1.1.1.381
   L-Allo-threonine + Nicotinamide adenine dinucleotide phosphate ⇌ L-2-Amino-3-oxobutanoate + H+ + Nicotinamide adenine dinucleotide phosphate - reduced  (cytosol)
   Genes: WP_081835442.1

4. Homoserine dehydrogenase (NADPH) (HSDy), EC 1.1.1.3
   L-Homoserine + Nicotinamide adenine dinucleotide phosphate ⇌ L-Aspartate 4-semialdehyde + H+ + Nicotinamide adenine dinucleotide phosphate - reduced  (cytosol)
   Genes: WP_007723099.1

5. Dihydrodipicolinate synthase (DHDPS)
   L-Aspartate 4-semialdehyde + Pyruvate → 2,3-Dihydrodipicolinate + H+ + 2 H2O  (cytosol)
   Genes: WP_029277964.1

6. Dihydrodipicolinate reductase (NADPH) (DHDPRy), EC 1.3.1.26
   2,3-Dihydrodipicolinate + H+ + Nicotinamide adenine dinucleotide phosphate - reduced → Nicotinamide adenine dinucleotide phosphate + 2,3,4,5-Tetrahydrodipicolinate  (cytosol)
   Genes: WP_007724349.1

7. Tetrahydrodipicolinate succinylase (THDPS), EC 2.3.1.117
   H2O + Succinyl-CoA + 2,3,4,5-Tetrahydrodipicolinate → Coenzyme A + N-Succinyl-2-L-amino-6-oxoheptanedioate  (cytosol)
   Genes: WP_035050228.1

8. Succinyldiaminopimelate transaminase (SDPTA), EC 2.6.1.17
   2-Oxoglutarate + N-Succinyl-LL-2,6-diaminoheptanedioate ⇌ L-Glutamate + N-Succinyl-2-L-amino-6-oxoheptanedioate  (cytosol)

9. Homoserine kinase (HSK), EC 2.7.1.39
   ATP + L-Homoserine → ADP + H+ + O-Phospho-L-homoserine  (cytosol)
   Genes: WP_035050338.1

10. Threonine synthase (THRS), EC 4.2.3.1
   H2O + O-Phospho-L-homoserine → Phosphate + L-Threonine  (cytosol)
   Genes: WP_007723098.1

11. Succinyl-diaminopimelate desuccinylase (SDPDS), EC 3.5.1.18
   H2O + N-Succinyl-LL-2,6-diaminoheptanedioate → LL-2,6-Diaminoheptanedioate + Succinate  (cytosol)
   Genes: WP_029278403.1 or WP_029278533.1

12. Diaminopimelate epimerase (DAPE), EC 5.1.1.7
   LL-2,6-Diaminoheptanedioate ⇌ Meso-2,6-Diaminoheptanedioate  (cytosol)
   Genes: WP_029276135.1

13. Diaminopimelate decarboxylase (DAPDC), EC 4.1.1.20
   Meso-2,6-Diaminoheptanedioate + H+ → CO2 + L-Lysine  (cytosol)
   Genes: WP_007725377.1

14. Lysine decarboxylase (LYSDC), EC 4.1.1.18
   H+ + L-Lysine → 1,5-Diaminopentane + CO2  (cytosol)
   Genes: WP_035050663.1